# Acarbose and validamycin biosynthesis - Nonomuraea phyllanthi
KEGG pathway now00525
Organism: Nonomuraea phyllanthi (Prokaryotes > Bacteria > Actinomycetota > Nonomuraea)
Projected from a reference pathway through KEGG orthologs, so not all of it need apply to this organism.
Class: Metabolism > Biosynthesis of other secondary metabolites

[Reactions]
* Acarbose => Acarbose 7IV-phosphate. ATP + Acarbose <=> ADP + Acarbose 7IV-phosphate (R11184, EC 2.7.1.187). Catalysed by acarbose 7IV-phosphotransferase: GBF35_20075.
* D-Glucose 1-phosphate => dTDP-glucose. dTTP + D-Glucose 1-phosphate <=> Diphosphate + dTDP-glucose (R02328, EC 2.7.7.24). Catalysed by glucose-1-phosphate thymidylyltransferase: GBF35_02700, rfbA (GBF35_39985).
* dTDP-glucose => dTDP-4-oxo-6-deoxy-D-glucose. dTDP-glucose <=> dTDP-4-oxo-6-deoxy-D-glucose + H2O (R06513, EC 4.2.1.46). Catalysed by dTDP-glucose 4,6-dehydratase: rfbB (GBF35_02705), GBF35_30415, GBF35_32255.

[Compounds on the reference map, across all species]
D-Glucose 1-phosphate; dTDP-glucose; dTDP-4-amino-4,6-dideoxy-D-glucose; Acarbose; dTDP-4-oxo-6-deoxy-D-glucose; Validamycin A; 2-epi-5-epi-Valiolone; 2-epi-5-epi-Valiolone 7-phosphate; 5-epi-Valiolone 7-phosphate; 5-epi-Valiolone; 2-Keto-5-epi-valiolone; Valienone; Valienone 7-phosphate; Salbostatin; Cetoniacytone A; Validoxylamine A; alpha-D-Sedoheptulopyranose 7-phosphate; Acarbose 7IV-phosphate; 5-epi-Valiolol 7-phosphate; 1-epi-Valienol 7-phosphate; 1,7-Diphospho-1-epi-valienol; NDP-1-epi-valienol 7-phosphate; dTDP-acarviose-7-phosphate; 1-epi-Valienol 1-phosphate; NDP-1-epi-valienol; Salbostatin 6'-phosphate; Validamine 7-phosphate; Validone 7-phosphate; Validoxylamine A 7'-phosphate; 2-Amino-5-epi-valiolone; 2-Aminovalienone; Cetoniacytone B; Validamycin B; Valienol 1-phosphate; GDP-valienol; Valienol 7-phosphate

[Related pathways]
* Pentose phosphate pathway; Amino sugar and nucleotide sugar metabolism
